Protein homeostasis > ubiquitin-proteasome system > membrane-associated protein degradation > ER-associated protein degradation (ERAD)
Oryza sativa ssp. japonica, MapMan bin assignment (PLAZA 5.0)

Identifier: 19.2.4.2
Parent bin: Protein homeostasis > ubiquitin-proteasome system > membrane-associated protein degradation
Child terms with annotated genes: Protein homeostasis > ubiquitin-proteasome system > membrane-associated protein degradation > ER-associated protein degradation (ERAD) > HRD1 E3 ubiquitin ligase complex (6); Protein homeostasis > ubiquitin-proteasome system > membrane-associated protein degradation > ER-associated protein degradation (ERAD) > substrate extraction (3); Protein homeostasis > ubiquitin-proteasome system > membrane-associated protein degradation > ER-associated protein degradation (ERAD) > substrate processing (4); Protein homeostasis > ubiquitin-proteasome system > membrane-associated protein degradation > ER-associated protein degradation (ERAD) > delivery to proteasome (8)

Protein homeostasis > ubiquitin-proteasome system > membrane-associated protein degradation > ER-associated protein degradation (ERAD) > HRD1 E3 ubiquitin ligase complex (6):
- LOC4334096 (uncharacterized LOC4334096)
- LOC4339013 (ubiquitin-conjugating enzyme E2 7)
- LOC4327386 (ubiquitin-conjugating enzyme E2 7)
- LOC4336920 (uncharacterized LOC4336920)
- LOC9268424 (protein OS-9 homolog)
- LOC4340826 (ERAD-associated E3 ubiquitin-protein ligase HRD1-like)

Protein homeostasis > ubiquitin-proteasome system > membrane-associated protein degradation > ER-associated protein degradation (ERAD) > substrate extraction (3):
- LOC4338013 (derlin-1-like)
- LOC4336208 (plant UBX domain-containing protein 1)
- LOC4334809 (derlin-2-like)

Protein homeostasis > ubiquitin-proteasome system > membrane-associated protein degradation > ER-associated protein degradation (ERAD) > substrate processing (4):
- LOC4343301 (peptide-N(4)-(N-acetyl-beta-glucosaminyl)asparagine amidase-like)
- LOC4333165 (probable ubiquitin conjugation factor E4)
- LOC4342300 (uncharacterized LOC4342300)
- LOC4346169 (OVARIAN TUMOR DOMAIN-containing deubiquitinating enzyme 1)

Protein homeostasis > ubiquitin-proteasome system > membrane-associated protein degradation > ER-associated protein degradation (ERAD) > delivery to proteasome (8):
- Os02g0465000
- LOC4328500 (ubiquitin receptor RAD23b)
- LOC4328632 (protein DNA-DAMAGE INDUCIBLE 1)
- LOC4347014 (probable ubiquitin receptor RAD23)
- LOC4345632 (probable ubiquitin receptor RAD23)
- LOC4331510 (ubiquitin domain-containing protein DSK2a)
- LOC4340699 (ubiquitin receptor RAD23d)
- LOC4349264 (ubiquitin domain-containing protein DSK2a)
